Organism: Cognatishimia activa. Proteins placed by automatic annotation (unreviewed entries).

Sub-pathway: dUMP from dCTP (dUTP route)
Step 2 of 2: dUTP diphosphatase (EC 3.6.1.23). Genes: dut (TA5114_01970, A0A0P1IRE2)
  dUTP + H2O = dUMP + diphosphate + H(+) [RHEA:10248]

Pathway: dUMP biosynthesis (pyrimidine metabolism) in Cognatishimia activa.
